# Fructose and mannose metabolism - Vibrio splendidus
KEGG pathway vsl00051
Organism: Vibrio splendidus (Prokaryotes > Bacteria > other Gammaproteobacteria > Vibrio)
Genes are placed on KEGG's reference pathway by orthology. The organism may not use every step.
Class: Metabolism > Carbohydrate metabolism

GDP-Man biosynthesis, Fru-6P => GDP-Man (module M01000, complete in this genome):
Step 1: D-Fructose 6-phosphate <=> D-Mannose 6-phosphate. D-Mannose 6-phosphate <=> D-Fructose 6-phosphate (R00772, EC 5.3.1.8). Catalysed by mannose-6-phosphate isomerase: manA (LTQ54_17400), manA (LTQ54_18045), manA (LTQ54_20165).
Step 2: D-Mannose 6-phosphate <=> D-Mannose 1-phosphate (R01818, EC 5.4.2.8). Catalysed by phosphomannomutase: LTQ54_22625, LTQ54_22695.
Step 3: D-Mannose 1-phosphate => GDP-mannose. GTP + D-Mannose 1-phosphate <=> Diphosphate + GDP-mannose (R00885, EC 2.7.7.13). Catalysed by mannose-1-phosphate guanylyltransferase: LTQ54_22620.

Further reactions:
  D-Fructose => D-Fructose 6-phosphate. ATP + D-Fructose <=> ADP + D-Fructose 6-phosphate (R00760, EC 2.7.1.4). Catalysed by fructokinase: LTQ54_17935.
  D-Fructose 6-phosphate => D-Fructose 1,6-bisphosphate. ATP + D-Fructose 6-phosphate <=> ADP + D-Fructose 1,6-bisphosphate (R00756, EC 2.7.1.11). Catalysed by 6-phosphofructokinase 1: pfkA (LTQ54_09865).
  D-Fructose 1,6-bisphosphate => D-Fructose 6-phosphate. D-Fructose 1,6-bisphosphate + H2O <=> D-Fructose 6-phosphate + Orthophosphate (R00762, EC 3.1.3.11). Catalysed by fructose-1,6-bisphosphatase II: glpX (LTQ54_09895); fructose-1,6-bisphosphatase I: fbp (LTQ54_10550).
  D-Fructose 1,6-bisphosphate <=> D-Glyceraldehyde 3-phosphate. D-Fructose 1,6-bisphosphate <=> Glycerone phosphate + D-Glyceraldehyde 3-phosphate (R01068, EC 4.1.2.13). Catalysed by fructose-bisphosphate aldolase, class II: fbaA (LTQ54_11050).
  D-Glyceraldehyde 3-phosphate <=> Glycerone phosphate (R01015, EC 5.3.1.1). Catalysed by triosephosphate isomerase (TIM): tpiA (LTQ54_09870).
  D-Fructose 1-phosphate <=> Glycerone phosphate + D-Glyceraldehyde (R02568, EC 4.1.2.13). Catalysed by fructose-bisphosphate aldolase, class II: fbaA.
  D-Fructose 1-phosphate => D-Fructose 1,6-bisphosphate. ATP + D-Fructose 1-phosphate <=> ADP + D-Fructose 1,6-bisphosphate (R13203, EC 2.7.1.56). Catalysed by 1-phosphofructokinase: pfkB (LTQ54_22045).
  D-Fructose => D-Fructose 1-phosphate. Protein N(pi)-phospho-L-histidine + D-Fructose <=> Protein histidine + D-Fructose 1-phosphate (R03232, EC 2.7.1.202). Catalysed by fructose PTS system EIIA component: LTQ54_18040; fructose PTS system EIIB component: LTQ54_18065; fructose PTS system EIIBC or EIIC component: fruA (LTQ54_22050).
  L-Fucose <=> L-Fuculose (R03163, EC 5.3.1.25, 5.3.1.3). Catalysed by L-fucose/D-arabinose isomerase: LTQ54_23205.
  L-Fuculose => L-Fuculose 1-phosphate. ATP + L-Fuculose <=> ADP + L-Fuculose 1-phosphate (R03241, EC 2.7.1.51). Catalysed by L-fuculokinase: fucK (LTQ54_23200).
  L-Fuculose 1-phosphate => (S)-Lactaldehyde + Glycerone phosphate. L-Fuculose 1-phosphate <=> Glycerone phosphate + (S)-Lactaldehyde (R02262, EC 4.1.2.17). Catalysed by L-fuculose-phosphate aldolase: LTQ54_23190.
  alpha-L-Fucopyranose <=> beta-L-Fucopyranose (R10764, EC 5.1.3.29). Catalysed by L-fucose mutarotase: fucU (LTQ54_23195).
  D-Mannitol 1-phosphate <=> D-Fructose 6-phosphate. D-Mannitol 1-phosphate + NAD+ <=> D-Fructose 6-phosphate + NADH + H+ (R00758, EC 1.1.1.17). Catalysed by mannitol-1-phosphate 5-dehydrogenase: LTQ54_17230.
  D-Mannitol 1-phosphate <=> Mannitol. D-Mannitol 1-phosphate + H2O <=> Mannitol + Orthophosphate (R02167, EC 3.1.3.22). Catalysed by mannitol-1-/sugar-/sorbitol-6-phosphatase: LTQ54_00800.
  Mannitol => D-Mannitol 1-phosphate. Protein N(pi)-phospho-L-histidine + Mannitol <=> Protein histidine + D-Mannitol 1-phosphate (R02704, EC 2.7.1.197). Catalysed by mannitol PTS system EIICBA or EIICB component: LTQ54_17225.

Modules complete in this genome:
  GDP-Man biosynthesis, Fru-6P => GDP-Man (M01000)
